ROS detoxification in Felis catus
Subsystem of 9685 (GEMsforTrophicLevels), a genome-scale metabolic model of Felis catus. It holds 10 reactions and 5 genes.

1. HMR_3960, EC 1.15.1.1
   2 H+ + 2 O2- -> H2O2 + O2  (cytosol)
   Genes: ENSFCAG00000002225 or ENSFCAG00000002843 or ENSFCAG00000029904 or ENSFCAG00000045310
   Evidence: PMID 17603022, 6240978, 7876265

2. HMR_3980, EC 1.11.1.6
   2 H2O2 -> 2 H2O + O2  (cytosol)
   Genes: ENSFCAG00000002030
   Evidence: PMID 12054464, 1657986

3. HMR_3982, EC 1.11.1.6
   2 H2O2 -> 2 H2O + O2  (mitochondria)
   Genes: ENSFCAG00000002030
   Evidence: PMID 12054464, 1657986

4. HMR_4767, EC 2.4.1.95
   bilirubin + bilirubin-bisglucuronoside -> 2 bilirubin-monoglucuronoside  (endoplasmic reticulum)

5. HMR_6608
   hydroxide <-> hydroxyl radical  (cytosol)

6. HMR_8409, EC 1.15.1.1
   2 H+ + 2 O2- -> H2O2 + O2  (extracellular)
   Genes: ENSFCAG00000045310

7. HMR_8410, EC 1.15.1.1
   2 H+ + 2 O2- -> H2O2 + O2  (mitochondria)
   Genes: ENSFCAG00000002843

8. HMR_8413, EC 1.15.1.1
   2 H+ + 2 O2- -> H2O2 + O2  (nucleus)
   Genes: ENSFCAG00000002225 or ENSFCAG00000029904

9. HMR_8415, EC 1.15.1.1
   2 H+ + 2 O2- -> H2O2 + O2  (peroxisome)
   Genes: ENSFCAG00000002225 or ENSFCAG00000029904

10. Catalase (CATr)
   2 H2O2 -> 2 H2O + O2  (endoplasmic reticulum)